RNA polymerase - Usitatibacter palustris
KEGG pathway upl03020
Organism: Usitatibacter palustris (Prokaryotes > Bacteria > Betaproteobacteria > Usitatibacter)
Projected from a reference pathway through KEGG orthologs, so not all of it need apply to this organism.
Class: Genetic Information Processing > Transcription

## Genes
- rpoB (DSM104440_03181): DNA-directed RNA polymerase subunit beta [K03043; EC 2.7.7.6]
- rpoC (DSM104440_03180): DNA-directed RNA polymerase subunit beta' [K03046; EC 2.7.7.6]
- rpoA (DSM104440_03148): DNA-directed RNA polymerase subunit alpha [K03040; EC 2.7.7.6]
- rpoZ (DSM104440_00093): DNA-directed RNA polymerase subunit omega [K03060; EC 2.7.7.6]
